# Protein export - Fervidibacillus albus
KEGG pathway faf03060
Organism: Fervidibacillus albus (Prokaryotes > Bacteria > Bacilli > Fervidibacillus)
Projected from a reference pathway through KEGG orthologs, so not all of it need apply to this organism.
Only part of this genome's gene assignments is listed here.
Class: Genetic Information Processing > Folding, sorting and degradation

The protein export is the active transport of proteins from the cytoplasm to the exterior of the cell, or to the periplasmic compartment in Gram-negative bacteria. The sec dependent pathway is the general protein export system that transports newly synthesized proteins into or across the cell membrane. The translocation channel is formed from a conserved trimeric membrane protein complex, called the Sec61/SecY complex. The twin-arginine translocation (Tat) pathway is another protein transport system that transports folded proteins in bacteria, archaea, and chloroplasts. Many Tat systems comprise three functionally different membrane proteins, TatA, TatB, and TatC, but TatA and TatE seem to have overlapping functions, with TatA having by far the more important role.

Genes
OE104_07630: ArsA family ATPase [K01551; EC 7.3.2.7, 7.3.-.-]
arsA (OE104_13725): arsenical pump-driving ATPase [K01551; EC 7.3.2.7, 7.3.-.-]
ffs (OE104_13435): signal recognition particle 4.5S RNA [K01983]
secA (OE104_00050): preprotein translocase subunit SecA [K03070; EC 7.4.2.8]
secE (OE104_12965): preprotein translocase subunit SecE [K03073]
secG (OE104_00570): preprotein translocase subunit SecG [K03075]
secY (OE104_12790): preprotein translocase subunit SecY [K03076]
lepB (OE104_05100): signal peptidase I [K03100; EC 3.4.21.89]
lspA (OE104_04850): signal peptidase II [K03101; EC 3.4.23.36]
ffh (OE104_05065): signal recognition particle subunit SRP54 [K03106; EC 3.6.5.4]
ftsY (OE104_05010): fused signal recognition particle receptor [K03110]
tatA (OE104_08810): sec-independent protein translocase protein TatA [K03116]
tatA (OE104_11705): sec-independent protein translocase protein TatA [K03116]
tatC (OE104_11700): sec-independent protein translocase protein TatC [K03118]
yajC (OE104_02690): preprotein translocase subunit YajC [K03210]
yidC (OE104_06205): YidC/Oxa1 family membrane protein insertase [K03217]
spoIIIJ (OE104_13550): YidC/Oxa1 family membrane protein insertase [K03217]
secDF (OE104_02715): SecD/SecF fusion protein [K12257]
